Pathway: Folate biosynthesis - Duncaniella sp. B8
KEGG pathway dun00790
Organism: Duncaniella sp. B8 (Prokaryotes > Bacteria > Bacteroidota > Duncaniella)
Genes are placed on KEGG's reference pathway by orthology. The organism may not use every step.
Class: Metabolism > Metabolism of cofactors and vitamins

## Tetrahydrofolate biosynthesis, GTP => THF (module M00126, complete in this genome)
Step 1: GTP => Formamidopyrimidine nucleoside triphosphate. GTP + H2O <=> Formamidopyrimidine nucleoside triphosphate (R00428, EC 3.5.4.16). Catalysed by GTP cyclohydrolase IA: folE (FDZ78_13875).
Step 2: Formamidopyrimidine nucleoside triphosphate => 2,5-Diaminopyrimidine nucleoside triphosphate. Formamidopyrimidine nucleoside triphosphate + H2O <=> 2,5-Diaminopyrimidine nucleoside triphosphate + Formate (R05046, EC 3.5.4.16). Catalysed by GTP cyclohydrolase IA: folE.
Step 3: 2,5-Diaminopyrimidine nucleoside triphosphate <=> 2,5-Diamino-6-(5'-triphosphoryl-3',4'-trihydroxy-2'-oxopentyl)-amino-4-oxopyrimidine (R05048, EC 3.5.4.16). Catalysed by GTP cyclohydrolase IA: folE.
Step 4: 2,5-Diamino-6-(5'-triphosphoryl-3',4'-trihydroxy-2'-oxopentyl)-amino-4-oxopyrimidine => 7,8-Dihydroneopterin 3'-triphosphate. 7,8-Dihydroneopterin 3'-triphosphate + H2O <=> 2,5-Diamino-6-(5'-triphosphoryl-3',4'-trihydroxy-2'-oxopentyl)-amino-4-oxopyrimidine (R04639, EC 3.5.4.16). Catalysed by GTP cyclohydrolase IA: folE.
Step 5: 7,8-Dihydroneopterin 3'-triphosphate => Dihydroneopterin phosphate. Reaction R04638. No gene is listed for this step.
Step 6: Dihydroneopterin phosphate => 7,8-Dihydroneopterin. Reaction R04621. No gene is listed for this step.
- Alternative to steps 5-6: 7,8-Dihydroneopterin 3'-triphosphate => 7,8-Dihydroneopterin. 7,8-Dihydroneopterin 3'-triphosphate + 3 H2O <=> 7,8-Dihydroneopterin + 3 Orthophosphate (R04620, EC 3.1.3.1). Catalysed by alkaline phosphatase: FDZ78_06940.
Step 7: 7,8-Dihydroneopterin => 6-(Hydroxymethyl)-7,8-dihydropterin. 7,8-Dihydroneopterin <=> Glycolaldehyde + 6-(Hydroxymethyl)-7,8-dihydropterin (R03504, EC 4.1.2.25). Catalysed by 7,8-dihydroneopterin aldolase/epimerase/oxygenase: folB (FDZ78_14310).
Step 8: 6-(Hydroxymethyl)-7,8-dihydropterin => 6-Hydroxymethyl-7,8-dihydropterin diphosphate. ATP + 6-(Hydroxymethyl)-7,8-dihydropterin <=> AMP + 6-Hydroxymethyl-7,8-dihydropterin diphosphate (R03503, EC 2.7.6.3). Catalysed by 2-amino-4-hydroxy-6-hydroxymethyldihydropteridine diphosphokinase: folK (FDZ78_06025), FDZ78_11890.
Step 9: From the product of step 7: 6-(Hydroxymethyl)-7,8-dihydropterin => Dihydropteroate. 6-(Hydroxymethyl)-7,8-dihydropterin + 4-Aminobenzoate <=> Dihydropteroate + H2O (R03066, EC 2.5.1.15). Catalysed by dihydropteroate synthase: folP (FDZ78_13915).
Step 10: From the product of step 8: 6-Hydroxymethyl-7,8-dihydropterin diphosphate => Dihydropteroate. 6-Hydroxymethyl-7,8-dihydropterin diphosphate + 4-Aminobenzoate <=> Diphosphate + Dihydropteroate (R03067, EC 2.5.1.15). Catalysed by dihydropteroate synthase: folP.
Step 11: Dihydropteroate => Dihydrofolate. ATP + Dihydropteroate + L-Glutamate <=> ADP + Orthophosphate + Dihydrofolate (R02237, EC 6.3.2.12, 6.3.2.17). Catalysed by dihydrofolate synthase / folylpolyglutamate synthase: FDZ78_00980.
Step 12: Dihydrofolate <=> Tetrahydrofolate. Tetrahydrofolate + NAD+ <=> Dihydrofolate + NADH + H+ (R00936, EC 1.5.1.3). Catalysed by dihydrofolate reductase: FDZ78_11840. Alternatively: Tetrahydrofolate + NADP+ <=> Dihydrofolate + NADPH + H+ (R00939, EC 1.5.1.3). Catalysed by dihydrofolate reductase: FDZ78_11840.

## PreQ1 biosynthesis, GTP => 7-Aminomethyl-7-deazaguanine (module M00988, complete in this genome)
Step 1: GTP => Formamidopyrimidine nucleoside triphosphate. Reaction R00428 (folE), as in step 1 of module M00126.
Step 2: Formamidopyrimidine nucleoside triphosphate => 2,5-Diaminopyrimidine nucleoside triphosphate. Reaction R05046 (folE), as in step 2 of module M00126.
Step 3: 2,5-Diaminopyrimidine nucleoside triphosphate => 2,5-Diamino-6-(5'-triphosphoryl-3',4'-trihydroxy-2'-oxopentyl)-amino-4-oxopyrimidine. Reaction R05048 (folE), as in step 3 of module M00126.
Step 4: 2,5-Diamino-6-(5'-triphosphoryl-3',4'-trihydroxy-2'-oxopentyl)-amino-4-oxopyrimidine => 7,8-Dihydroneopterin 3'-triphosphate. Reaction R04639 (folE), as in step 4 of module M00126.
Step 5: 7,8-Dihydroneopterin 3'-triphosphate => 6-Carboxy-5,6,7,8-tetrahydropterin. 7,8-Dihydroneopterin 3'-triphosphate + H2O <=> 6-Carboxy-5,6,7,8-tetrahydropterin + Acetaldehyde + Triphosphate (R09959, EC 4.1.2.50). Catalysed by 6-pyruvoyltetrahydropterin/6-carboxytetrahydropterin synthase: FDZ78_08925.
Step 6: 6-Carboxy-5,6,7,8-tetrahydropterin => 7-Carboxy-7-carbaguanine. 6-Carboxy-5,6,7,8-tetrahydropterin <=> 7-Carboxy-7-carbaguanine + Ammonia (R10002, EC 4.3.99.3). Catalysed by 7-carboxy-7-deazaguanine synthase: FDZ78_08920.
Step 7: 7-Carboxy-7-carbaguanine => 7-Cyano-7-carbaguanine. 2 ATP + Ammonia + 7-Carboxy-7-carbaguanine <=> 2 AMP + 2 Diphosphate + 7-Cyano-7-carbaguanine (R09978, EC 6.3.4.20). Catalysed by 7-cyano-7-deazaguanine synthase: queC (FDZ78_02505).
Step 8: 7-Cyano-7-carbaguanine => 7-Aminomethyl-7-carbaguanine. 7-Aminomethyl-7-carbaguanine + 2 NADP+ <=> 7-Cyano-7-carbaguanine + 2 NADPH + 2 H+ (R07605, EC 1.7.1.13). Catalysed by 7-cyano-7-deazaguanine reductase: queF (FDZ78_02500).

## Further reactions
- GTP => 2,5-Diamino-6-(5-phospho-D-ribosylamino)pyrimidin-4(3H)-one. GTP + 4 H2O <=> Formate + 2,5-Diamino-6-(5-phospho-D-ribosylamino)pyrimidin-4(3H)-one + 2 Orthophosphate (R00425, EC 3.5.4.25). Catalysed by 3,4-dihydroxy 2-butanone 4-phosphate synthase / GTP cyclohydrolase II: FDZ78_08735.
- 7,8-Dihydroneopterin 3'-triphosphate => 6-Pyruvoyltetrahydropterin. 7,8-Dihydroneopterin 3'-triphosphate <=> 6-Pyruvoyltetrahydropterin + Triphosphate (R04286, EC 4.2.3.12). Catalysed by 6-pyruvoyltetrahydropterin/6-carboxytetrahydropterin synthase: FDZ78_08925.
- 7,8-Dihydroneopterin => 7,8-Dihydroxanthopterin. 7,8-Dihydroneopterin + Oxygen <=> 7,8-Dihydroxanthopterin + Formate + Glycolaldehyde (R11037, EC 1.13.11.81). Catalysed by 7,8-dihydroneopterin aldolase/epimerase/oxygenase: folB.
- 7,8-Dihydroneopterin <=> 7,8-Dihydromonapterin (R11073, EC 5.1.99.8). Catalysed by 7,8-dihydroneopterin aldolase/epimerase/oxygenase: folB.
- Dihydrofolate <=> Folate. Dihydrofolate + NAD+ <=> Folate + NADH + H+ (R02235, EC 1.5.1.3). Catalysed by dihydrofolate reductase: FDZ78_11840.
- Folate => Tetrahydrofolate. Tetrahydrofolate + 2 NAD+ <=> Folate + 2 NADH + 2 H+ (R00937, EC 1.5.1.3). Catalysed by dihydrofolate reductase: FDZ78_11840.
- Tetrahydrofolate <=> THF-L-glutamate. ATP + Tetrahydrofolate + L-Glutamate <=> ADP + Orthophosphate + THF-L-glutamate (R00942, EC 6.3.2.17). Catalysed by dihydrofolate synthase / folylpolyglutamate synthase: FDZ78_00980.
- Folate => Tetrahydrofolate. Tetrahydrofolate + 2 NADP+ <=> Folate + 2 NADPH + 2 H+ (R00940, EC 1.5.1.3). Catalysed by dihydrofolate reductase: FDZ78_11840.
- Dihydrofolate <=> Folate. Dihydrofolate + NADP+ <=> Folate + NADPH + H+ (R02236, EC 1.5.1.3). Catalysed by dihydrofolate reductase: FDZ78_11840.
- 7,8-Dihydrobiopterin => Tetrahydrobiopterin. Tetrahydrobiopterin + NADP+ <=> 7,8-Dihydrobiopterin + NADPH + H+ (R11765, EC 1.5.1.3). Catalysed by dihydrofolate reductase: FDZ78_11840.
- Chorismate => 4-Amino-4-deoxychorismate. Chorismate + L-Glutamine <=> 4-Amino-4-deoxychorismate + L-Glutamate (R01716, EC 2.6.1.85). Catalysed by para-aminobenzoate synthetase component II: FDZ78_11855; para-aminobenzoate synthetase component I: FDZ78_11850.
- 4-Amino-4-deoxychorismate => 4-Aminobenzoate. 4-Amino-4-deoxychorismate <=> 4-Aminobenzoate + Pyruvate (R05553, EC 4.1.3.38). Catalysed by 4-amino-4-deoxychorismate lyase: FDZ78_11845.
- THF-polyglutamate <=> THF-polyglutamate. ATP + THF-polyglutamate(n) + L-Glutamate <=> ADP + Orthophosphate + THF-polyglutamate(n+1) (R04241, EC 6.3.2.17). Catalysed by dihydrofolate synthase / folylpolyglutamate synthase: FDZ78_00980.

## Modules complete in this genome
- Tetrahydrofolate biosynthesis, GTP => THF (M00126)
- PreQ1 biosynthesis, GTP => 7-Aminomethyl-7-deazaguanine (M00988)
